Organism: Zea mays CML247
Source: MaizeGDB_E2P2_CML247 E2P2 pathway table (computationally predicted pathway/genome database)

Reactions in order:
1. glycerone phosphate + NAD(P)H + H+ => sn-glycerol 3-phosphate + NAD(P)+ (EC 1.1.1.94)
   no enzyme is linked to this step in the database
2. an acyl-CoA + sn-glycerol 3-phosphate => a 2-lysophosphatidate + coenzyme A (EC 2.3.1.15)
   enzyme: glycerol-3-phosphate 1-O-acyltransferase, encoded by Zm00023ab006190, Zm00023ab025630, Zm00023ab050220, Zm00023ab058380, Zm00023ab065420, Zm00023ab118700, Zm00023ab130940, Zm00023ab140730, Zm00023ab151450, Zm00023ab163380, Zm00023ab177810, Zm00023ab231000, Zm00023ab298470, Zm00023ab332780, Zm00023ab358280, Zm00023ab361990, Zm00023ab369780, Zm00023ab407100
3. an acyl-CoA + a 2-lysophosphatidate => a phosphatidate + coenzyme A (EC 2.3.1.51)
   enzyme: 1-acylglycerol-3-phosphate O-acyltransferase, encoded by Zm00023ab106120, Zm00023ab118000, Zm00023ab155360, Zm00023ab170350, Zm00023ab227010, Zm00023ab300920
4. CTP + a phosphatidate + H+ => a CDP-diacylglycerol + diphosphate (EC 2.7.7.41)
   enzyme: phosphatidate cytidylyltransferase, encoded by Zm00023ab101020, Zm00023ab102990, Zm00023ab156760, Zm00023ab207270, Zm00023ab214750, Zm00023ab237370, Zm00023ab381610
5. a CDP-diacylglycerol + sn-glycerol 3-phosphate => CMP + a phosphatidylglycerophosphate + H+ (EC 2.7.8.5)
   enzyme: CDP-diacylglycerol--glycerol-3-phosphate 1-phosphatidyltransferase, encoded by Zm00023ab154970
6. a phosphatidylglycerophosphate + H2O => a phosphatidylglycerol + phosphate (EC 3.1.3.27)
   enzyme: phosphatidylglycerophosphatase, encoded by Zm00023ab154810

Genes (33): Zm00023ab006190, Zm00023ab025630, Zm00023ab050220, Zm00023ab058380, Zm00023ab065420, Zm00023ab118700, Zm00023ab130940, Zm00023ab140730, Zm00023ab151450, Zm00023ab163380, Zm00023ab177810, Zm00023ab231000, Zm00023ab298470, Zm00023ab332780, Zm00023ab358280, Zm00023ab361990, Zm00023ab369780, Zm00023ab407100, Zm00023ab106120, Zm00023ab118000, Zm00023ab155360, Zm00023ab170350, Zm00023ab227010, Zm00023ab300920, Zm00023ab101020, Zm00023ab102990, Zm00023ab156760, Zm00023ab207270, Zm00023ab214750, Zm00023ab237370, Zm00023ab381610, Zm00023ab154970, Zm00023ab154810

The pathway described above is: phosphatidylglycerol biosynthesis II (non-plastidic)

Identifier: PWY4FS-8
Pathway class: Phosphatidylglycerol Biosynthesis
Sub-pathways: CDP-diacylglycerol biosynthesis I
Evidence in the reference record: computational

Summary (from the reference record of this pathway):
The biosynthesis of phosphatidylglycerol occurs at three subcellular locations, chloroplast, mitochondrion and ER. The chloroplastidic pathway (phosphatidylglycerol biosynthesis I (plastidic)) utilizes acyl-ACP as the acyl-donor [PMID 16774646], whereas the non-chloroplastidic pathway (depicted here) uses acyl-CoA as the acyl-donor.
